Organism: Helianthus annuus
Source: MapMan bin assignment (PLAZA 5.0)

Genes assigned to this bin (1):
- HanXRQChr04g0107531

MapMan bin: Protein biosynthesis > organelle machinery > plastidial ribosome > large ribosomal subunit proteome > component psRPL21
Identifier: 17.7.2.1.19
Parent bin: Protein biosynthesis > organelle machinery > plastidial ribosome > large ribosomal subunit proteome
